Organism: Aquiluna borgnonia. Proteins placed by automatic annotation (unreviewed entries).

Member: pyridoxal 5'-phosphate synthase (glutamine hydrolyzing) (EC 4.3.3.6). Genes: pdxS (HRU87_03445, A0A7D4QG44)
  aldehydo-D-ribose 5-phosphate + D-glyceraldehyde 3-phosphate + L-glutamine = pyridoxal 5'-phosphate + L-glutamate + phosphate + 3 H2O + H(+) [RHEA:31507]
Member: pyridoxal 5'-phosphate synthase (glutamine hydrolyzing) (EC 4.3.3.6); glutaminase (EC 3.5.1.2). Genes: pdxT (HRU87_03450, A0A7D4Q418)
  aldehydo-D-ribose 5-phosphate + D-glyceraldehyde 3-phosphate + L-glutamine = pyridoxal 5'-phosphate + L-glutamate + phosphate + 3 H2O + H(+) [RHEA:31507]
  L-glutamine + H2O = L-glutamate + NH4(+) [RHEA:15889]

Pathway: pyridoxal 5'-phosphate biosynthesis (cofactor biosynthesis) in Aquiluna borgnonia.
